starch degradation I

Organism: Zea mays CML247
Source: MaizeGDB_E2P2_CML247 E2P2 pathway table (computationally predicted pathway/genome database)
The source copy stores no step order; order and directions below are inferred from shared metabolites.

Identifier: PWY-842
Synonyms: starch mobilization
Pathway class: Sugar Biosynthesis; Polysaccharide Degradation
Linked pathways: β-D-glucose 6-phosphate -> pentose phosphate pathway -> glycolysis I (from glucose 6-phosphate)
Expected taxonomic range: Embryophyta
Evidence in the reference record: computational

Summary (from the reference record of this pathway):
General Background Plants accumulate and mobilize starch in both photosynthetic tissue (leaves) and non-photosynthetic storage tissues (such as tuber and seed endosperm). In leaves, starch is synthesized during the light period and is degraded during the dark period. In storage tissues, starch is degraded during tuber sprouting and seed germinating. Except for seed endosperm where starch degradation occurs in an acellular tissue, starch degradation generally occurs in the plastids (chloroplast of leaves and amyloplast of tubers) where starch accumulates. Isoforms of the starch degradation enzymes are also found and in many cases abundant in extra-plastidic subcellular locations in leaves and tubers. Their physiological functions are not well understood [PMID 20192737]. About This Pathway This pathway represents the starch degradation route present in the endosperm of cereal crops. Many details of the pathway as well as the relative importance of the four types of enzymes that contribute to this process, namely α-amylases, β-amylases, limit dextran debranching enzymes, and α-glucosidases, are still the subject of investigation and debate [PMID 20192737, 21098673].

Reaction steps:
1. a linear malto-oligosaccharide + H2O <=> β-maltose (EC 3.2.1.2; RXN-15909)
   enzyme: beta-amylase, encoded by Zm00023ab004220, Zm00023ab017720, Zm00023ab024710, Zm00023ab109670, Zm00023ab122020, Zm00023ab214910, Zm00023ab228350, Zm00023ab282560, Zm00023ab316990, Zm00023ab333010, Zm00023ab339590, Zm00023ab349580, Zm00023ab401480, Zm00023ab405360
2. maltose + H2O => 2 D-glucopyranose (EC 3.2.1.20; RXN-15910)
   enzyme: alpha-glucosidase, encoded by Zm00023ab147170, Zm00023ab147180, Zm00023ab282450, Zm00023ab314940, Zm00023ab368050

Genes (19): Zm00023ab004220, Zm00023ab017720, Zm00023ab024710, Zm00023ab109670, Zm00023ab122020, Zm00023ab214910, Zm00023ab228350, Zm00023ab282560, Zm00023ab316990, Zm00023ab333010, Zm00023ab339590, Zm00023ab349580, Zm00023ab401480, Zm00023ab405360, Zm00023ab147170, Zm00023ab147180, Zm00023ab282450, Zm00023ab314940, Zm00023ab368050
